NAD Metabolism in Formosa algae KMM 3553
Subsystem of EMBL GEMs Formosa algae KMM 3553, a genome-scale metabolic model of Formosa algae KMM 3553. It holds 6 reactions and 6 genes.
The model file names no subsystems; reactions are grouped by the subsystem or pathway that their identifiers have in BiGG, VMH, KEGG or MetaCyc, so a group may be only a fragment of its pathway.

reaction | equation | compartment | EC | gene rule | PMID
NADS2: Nicotinate-mononucleotide adenylyltransferase | ATP + Deamino-NAD+ + L-Glutamine + H2O => AMP + L-Glutamate + H+ + NAD+ + Diphosphate | cytosol | 6.3.5.1 | WP_057778485.1 or WP_057781077.1 | -
NMNHYD: Nicotinamide ribonucleotide phosphohydrolase | H2O + NMN => Phosphate + N Ribosylnicotinamide C11H15N2O5 | cytosol | 3.1.3.5 | WP_057780335.1 or WP_057780336.1 | -
PNP: Purine nucleoside phosphorylase | Phosphate + N Ribosylnicotinamide C11H15N2O5 <=> H+ + Nicotinamide + Alpha-D-Ribose 1-phosphate | cytosol | 2.4.2.1 | WP_057781709.1 or WP_057782406.1 | -
NP1: Nucleotide phosphatase | H+ + Nicotinate + Alpha-D-Ribose 1-phosphate => Phosphate + Nicotinate D-ribonucleoside | cytosol | 2.4.2.1 | WP_057782406.1 | -
NICRNS: Nicotinate D-ribonucleotide synthase (ATP) | ATP + Nicotinate D-ribonucleoside => ADP + H+ + Nicotinate D-ribonucleotide | cytosol | 2.7.1.173 | WP_057780335.1 | -
NT5C: 5'-nucleotidase | H2O + Nicotinate D-ribonucleotide => Phosphate + Nicotinate D-ribonucleoside | cytosol | 3.1.3.5 | WP_057780336.1 | -